Organism: Paracoccus sulfuroxidans. Proteins placed by automatic annotation (unreviewed entries).

Member: tRNA-guanosine(34) preQ1 transglycosylase (EC 2.4.2.29). Genes: tgt (IQ24_03656, A0A562NBB5)
  7-aminomethyl-7-carbaguanine + guanosine(34) in tRNA = 7-aminomethyl-7-carbaguanosine(34) in tRNA + guanine [RHEA:24104]
Member: S-adenosylmethionine:tRNA ribosyltransferase-isomerase (EC 2.4.99.17). Genes: queA (IQ24_01522, A0A562NSB5)
  7-aminomethyl-7-carbaguanosine(34) in tRNA + S-adenosyl-L-methionine = epoxyqueuosine(34) in tRNA + adenine + L-methionine + 2 H(+) [RHEA:32155]

Pathway: tRNA-queuosine biosynthesis (trna modification) in Paracoccus sulfuroxidans.
